Pathway: Peptidoglycan biosynthesis - Kaistella haifensis
KEGG pathway khi00550
Organism: Kaistella haifensis (Prokaryotes > Bacteria > Bacteroidota > Kaistella)
Genes are placed on KEGG's reference pathway by orthology. The organism may not use every step.
Class: Metabolism > Glycan biosynthesis and metabolism

Reactions
UDP-N-acetyl-alpha-D-glucosamine => UDP-N-acetyl-3-(1-carboxyvinyl)-D-glucosamine. Phosphoenolpyruvate + UDP-N-acetyl-alpha-D-glucosamine <=> UDP-N-acetyl-3-(1-carboxyvinyl)-D-glucosamine + Orthophosphate (R00660, EC 2.5.1.7). Catalysed by UDP-N-acetylglucosamine 1-carboxyvinyltransferase: murA (EG338_12940).
UDP-N-acetyl-3-(1-carboxyvinyl)-D-glucosamine => UDP-N-acetylmuramate. UDP-N-acetylmuramate + NAD+ <=> UDP-N-acetyl-3-(1-carboxyvinyl)-D-glucosamine + NADH + H+ (R03191, EC 1.3.1.98). Catalysed by UDP-N-acetylmuramate dehydrogenase: EG338_01145.
UDP-N-acetylmuramate => UDP-N-acetylmuramoyl-L-alanine. ATP + UDP-N-acetylmuramate + L-Alanine <=> ADP + Orthophosphate + UDP-N-acetylmuramoyl-L-alanine (R03193, EC 6.3.2.8). Catalysed by UDP-N-acetylmuramate--alanine ligase: EG338_03305, EG338_03600.
UDP-N-acetylmuramoyl-L-alanine => UDP-N-acetylmuramoyl-L-alanyl-D-glutamate. ATP + UDP-N-acetylmuramoyl-L-alanine + D-Glutamate <=> ADP + Orthophosphate + UDP-N-acetylmuramoyl-L-alanyl-D-glutamate (R02783, EC 6.3.2.9). Catalysed by UDP-N-acetylmuramoylalanine--D-glutamate ligase: murD (EG338_03290).
UDP-N-acetylmuramoyl-L-alanyl-gamma-D-glutamyl-L-lysine + D-Alanyl-D-alanine => UDPMurNAc(oyl-L-Ala-D-gamma-Glu-L-Lys-D-Ala-D-Ala). ATP + UDP-N-acetylmuramoyl-L-alanyl-gamma-D-glutamyl-L-lysine + D-Alanyl-D-alanine <=> ADP + Orthophosphate + UDPMurNAc(oyl-L-Ala-D-gamma-Glu-L-Lys-D-Ala-D-Ala) (R04573, EC 6.3.2.10). Catalysed by Alr-MurF fusion protein: EG338_03615; UDP-N-acetylmuramoyl-tripeptide--D-alanyl-D-alanine ligase: murF (EG338_07925).
UDPMurNAc(oyl-L-Ala-D-gamma-Glu-L-Lys-D-Ala-D-Ala) + di-trans,poly-cis-Undecaprenyl phosphate => MurAc(oyl-L-Ala-D-gamma-Glu-L-Lys-D-Ala-D-Ala)-diphospho-undecaprenol. UDPMurNAc(oyl-L-Ala-D-gamma-Glu-L-Lys-D-Ala-D-Ala) + di-trans,poly-cis-Undecaprenyl phosphate <=> UMP + MurAc(oyl-L-Ala-D-gamma-Glu-L-Lys-D-Ala-D-Ala)-diphospho-undecaprenol (R05629, EC 2.7.8.13). Catalysed by phospho-N-acetylmuramoyl-pentapeptide-transferase: EG338_03285.
MurAc(oyl-L-Ala-D-gamma-Glu-L-Lys-D-Ala-D-Ala)-diphospho-undecaprenol => Undecaprenyl-diphospho-N-acetylmuramoyl-(N-acetylglucosamine)-L-alanyl-gamma-D-glutamyl-L-lysyl-D-alanyl-D-alanine. MurAc(oyl-L-Ala-D-gamma-Glu-L-Lys-D-Ala-D-Ala)-diphospho-undecaprenol + UDP-N-acetyl-alpha-D-glucosamine <=> Undecaprenyl-diphospho-N-acetylmuramoyl-(N-acetylglucosamine)-L-alanyl-gamma-D-glutamyl-L-lysyl-D-alanyl-D-alanine + UDP (R05662, EC 2.4.1.227). Catalysed by UDP-N-acetylglucosamine--N-acetylmuramyl-(pentapeptide) pyrophosphoryl-undecaprenol N-acetylglucosamine transferase: murG (EG338_03300).
UDP-N-acetylmuramoyl-L-alanyl-D-glutamate => UDP-N-acetylmuramoyl-L-alanyl-gamma-D-glutamyl-meso-2,6-diaminopimelate. ATP + UDP-N-acetylmuramoyl-L-alanyl-D-glutamate + meso-2,6-Diaminoheptanedioate <=> ADP + Orthophosphate + UDP-N-acetylmuramoyl-L-alanyl-gamma-D-glutamyl-meso-2,6-diaminopimelate (R02788, EC 6.3.2.13). Catalysed by UDP-N-acetylmuramoyl-L-alanyl-D-glutamate--2,6-diaminopimelate ligase: EG338_03280.
UDP-N-acetylmuramoyl-L-alanyl-gamma-D-glutamyl-meso-2,6-diaminopimelate + D-Alanyl-D-alanine => UDP-N-acetylmuramoyl-L-alanyl-D-glutamyl-6-carboxy-L-lysyl-D-alanyl-D-alanine. ATP + UDP-N-acetylmuramoyl-L-alanyl-gamma-D-glutamyl-meso-2,6-diaminopimelate + D-Alanyl-D-alanine <=> ADP + Orthophosphate + UDP-N-acetylmuramoyl-L-alanyl-D-glutamyl-6-carboxy-L-lysyl-D-alanyl-D-alanine (R04617, EC 6.3.2.10). Catalysed by Alr-MurF fusion protein: EG338_03615; UDP-N-acetylmuramoyl-tripeptide--D-alanyl-D-alanine ligase: murF.
UDP-N-acetylmuramoyl-L-alanyl-D-glutamyl-6-carboxy-L-lysyl-D-alanyl-D-alanine + di-trans,poly-cis-Undecaprenyl phosphate => Undecaprenyl-diphospho-N-acetylmuramoyl-L-alanyl-D-glutamyl-meso-2,6-diaminopimeloyl-D-alanyl-D-alanine. UDP-N-acetylmuramoyl-L-alanyl-D-glutamyl-6-carboxy-L-lysyl-D-alanyl-D-alanine + di-trans,poly-cis-Undecaprenyl phosphate <=> UMP + Undecaprenyl-diphospho-N-acetylmuramoyl-L-alanyl-D-glutamyl-meso-2,6-diaminopimeloyl-D-alanyl-D-alanine (R05630, EC 2.7.8.13). Catalysed by phospho-N-acetylmuramoyl-pentapeptide-transferase: EG338_03285.
Undecaprenyl-diphospho-N-acetylmuramoyl-L-alanyl-D-glutamyl-meso-2,6-diaminopimeloyl-D-alanyl-D-alanine => Undecaprenyl-diphospho-N-acetylmuramoyl-(N-acetylglucosamine)-L-alanyl-D-glutamyl-meso-2,6-diaminopimeloyl-D-alanyl-D-alanine. Undecaprenyl-diphospho-N-acetylmuramoyl-L-alanyl-D-glutamyl-meso-2,6-diaminopimeloyl-D-alanyl-D-alanine + UDP-N-acetyl-alpha-D-glucosamine <=> Undecaprenyl-diphospho-N-acetylmuramoyl-(N-acetylglucosamine)-L-alanyl-D-glutamyl-meso-2,6-diaminopimeloyl-D-alanyl-D-alanine + UDP (R05032, EC 2.4.1.227). Catalysed by UDP-N-acetylglucosamine--N-acetylmuramyl-(pentapeptide) pyrophosphoryl-undecaprenol N-acetylglucosamine transferase: murG.
UDP-N-acetyl-3-(1-carboxyvinyl)-D-glucosamine => UDP-N-acetylmuramate. UDP-N-acetylmuramate + NADP+ <=> UDP-N-acetyl-3-(1-carboxyvinyl)-D-glucosamine + NADPH + H+ (R03192, EC 1.3.1.98). Catalysed by UDP-N-acetylmuramate dehydrogenase: EG338_01145.
D-Alanine <=> D-Alanyl-D-alanine. ATP + 2 D-Alanine <=> ADP + Orthophosphate + D-Alanyl-D-alanine (R01150, EC 6.3.2.4). Catalysed by D-alanine-D-alanine ligase: EG338_01235.
trans,trans-Farnesyl diphosphate => di-trans,poly-cis-Undecaprenyl diphosphate. trans,trans-Farnesyl diphosphate + 8 Isopentenyl diphosphate <=> di-trans,poly-cis-Undecaprenyl diphosphate + 8 Diphosphate (R06447, EC 2.5.1.31). Catalysed by undecaprenyl diphosphate synthase: EG338_05170.
di-trans,poly-cis-Undecaprenyl diphosphate => di-trans,poly-cis-Undecaprenyl phosphate. di-trans,poly-cis-Undecaprenyl diphosphate + H2O <=> di-trans,poly-cis-Undecaprenyl phosphate + Orthophosphate (R05627, EC 3.6.1.27). Catalysed by undecaprenyl-diphosphatase: EG338_10545; undecaprenyl-diphosphatase: EG338_07950.

Other genes on the map
EG338_09595: monofunctional biosynthetic peptidoglycan transglycosylase [K03814; EC 2.4.99.28]
EG338_03470: peptidoglycan glycosyltransferase [K05366; EC 2.4.99.28, 3.4.16.4]
EG338_03295: FtsW/RodA/SpoVE family cell cycle protein [K03588; EC 2.4.99.28]
EG338_03800: rod shape-determining protein RodA [K05837; EC 2.4.99.28]
EG338_03805: peptidoglycan glycosyltransferase [K05515; EC 3.4.16.4]
EG338_03275: PASTA domain-containing protein [K03587; EC 3.4.16.4]
dacB (EG338_08925): D-alanyl-D-alanine carboxypeptidase/D-alanyl-D-alanine-endopeptidase [K07259; EC 3.4.16.4, 3.4.21.-]
dacB (EG338_11755): D-alanyl-D-alanine carboxypeptidase/D-alanyl-D-alanine-endopeptidase [K07259; EC 3.4.16.4, 3.4.21.-]
